Glycine, serine and threonine metabolism - Tetragenococcus koreensis
KEGG pathway tkr00260
Organism: Tetragenococcus koreensis (Prokaryotes > Bacteria > Bacilli > Tetragenococcus)
Genes are placed on KEGG's reference pathway by orthology. The organism may not use every step.
Class: Metabolism > Amino acid metabolism

[Threonine biosynthesis, aspartate => homoserine => threonine (module M00018, complete in this genome)]
1. L-Aspartate => 4-Phospho-L-aspartate. ATP + L-Aspartate <=> ADP + 4-Phospho-L-aspartate (R00480, EC 2.7.2.4). Catalysed by aspartate kinase: C7K43_06395.
2. 4-Phospho-L-aspartate => L-Aspartate 4-semialdehyde. L-Aspartate 4-semialdehyde + Orthophosphate + NADP+ <=> 4-Phospho-L-aspartate + NADPH + H+ (R02291, EC 1.2.1.11). Catalysed by aspartate-semialdehyde dehydrogenase: C7K43_10845.
3. L-Aspartate 4-semialdehyde <=> L-Homoserine. L-Homoserine + NAD+ <=> L-Aspartate 4-semialdehyde + NADH + H+ (R01773, EC 1.1.1.3). Catalysed by homoserine dehydrogenase: C7K43_04915. Alternatively: L-Homoserine + NADP+ <=> L-Aspartate 4-semialdehyde + NADPH + H+ (R01775, EC 1.1.1.3). Catalysed by homoserine dehydrogenase: C7K43_04915.
4. L-Homoserine => O-Phospho-L-homoserine. ATP + L-Homoserine <=> ADP + O-Phospho-L-homoserine (R01771, EC 2.7.1.39). Catalysed by homoserine kinase: C7K43_04910.
5. O-Phospho-L-homoserine => L-Threonine. O-Phospho-L-homoserine + H2O <=> L-Threonine + Orthophosphate (R01466, EC 4.2.3.1). Catalysed by threonine synthase: C7K43_03690.

[Serine biosynthesis, glycerate-3P => serine (module M00020, partly present)]
1. 3-Phospho-D-glycerate <=> 3-Phosphonooxypyruvate. 3-Phospho-D-glycerate + NAD+ <=> 3-Phosphonooxypyruvate + NADH + H+ (R01513, EC 1.1.1.95). Catalysed by D-3-phosphoglycerate dehydrogenase / 2-oxoglutarate reductase: C7K43_10820, C7K43_06700.
2. 3-Phosphonooxypyruvate <=> O-Phospho-L-serine. O-Phospho-L-serine + 2-Oxoglutarate <=> 3-Phosphonooxypyruvate + L-Glutamate (R04173, EC 2.6.1.52). Catalysed by phosphoserine aminotransferase: C7K43_10815.
3. O-Phospho-L-serine => L-Serine. Reaction R00582. No gene is listed for this step.

[Further reactions]
Glycine <=> L-Serine. 5,10-Methylenetetrahydrofolate + Glycine + H2O <=> Tetrahydrofolate + L-Serine (R00945, EC 2.1.2.1). Catalysed by glycine hydroxymethyltransferase: glyA (C7K43_09795).
L-Serine => Pyruvate. L-Serine <=> Pyruvate + Ammonia (R00220, EC 4.3.1.19). Catalysed by threonine dehydratase: C7K43_08895.
Betaine aldehyde => Betaine. Betaine aldehyde + NAD+ + H2O <=> Betaine + NADH + 2 H+ (R02565, EC 1.2.1.8). Catalysed by betaine-aldehyde dehydrogenase: C7K43_02335.
Betaine aldehyde => Betaine. Betaine aldehyde + NADP+ + H2O <=> Betaine + NADPH + 2 H+ (R02566, EC 1.2.1.8). Catalysed by betaine-aldehyde dehydrogenase: C7K43_02335.
Dihydrolipoylprotein => Lipoylprotein. Dihydrolipoylprotein + NAD+ <=> Lipoylprotein + NADH + H+ (R03815, EC 1.8.1.4). Catalysed by dihydrolipoyl dehydrogenase: lpdA (C7K43_00995), lpdA (C7K43_03905).
L-Threonine => 2-Oxobutanoate. L-Threonine <=> 2-Oxobutanoate + Ammonia (R00996, EC 4.3.1.19). Catalysed by threonine dehydratase: C7K43_08895.
D-Serine <=> Pyruvate. D-Serine <=> Pyruvate + Ammonia (R00221, EC 4.3.1.18). Catalysed by D-serine dehydratase: C7K43_00970.
D-Glycerate <=> Hydroxypyruvate. D-Glycerate + NAD+ <=> Hydroxypyruvate + NADH + H+ (R01388, EC 1.1.1.29). Catalysed by glycerate dehydrogenase: C7K43_03330.
D-Glycerate => 2-Phospho-D-glycerate. D-Glycerate + ATP <=> 2-Phospho-D-glycerate + ADP (R08572, EC 2.7.1.165). Catalysed by glycerate 2-kinase: C7K43_09975.
2-Phospho-D-glycerate <=> 3-Phospho-D-glycerate (R01518, EC 5.4.2.11). Catalysed by 2,3-bisphosphoglycerate-dependent phosphoglycerate mutase: C7K43_08005.

[Other genes on the map]
C7K43_09760: glycine cleavage system protein H [K02437]

[Modules complete in this genome]
Threonine biosynthesis, aspartate => homoserine => threonine (M00018)
